Pathway: Pyruvate metabolism - Mycoplasma haemocanis
KEGG pathway mhe00620
Organism: Mycoplasma haemocanis (Prokaryotes > Bacteria > Mycoplasmatota > Mycoplasma)
The steps and any description are KEGG's general ones. This genome's genes are matched to them by orthology.
Only part of this genome's gene assignments is listed here.
Class: Metabolism > Carbohydrate metabolism

[Reactions]
  Phosphoenolpyruvate => Pyruvate. ATP + Pyruvate <=> ADP + Phosphoenolpyruvate (R00200, EC 2.7.1.40). Catalysed by pyruvate kinase: pyk (MHC_05470).
  Phosphoenolpyruvate => Pyruvate. Nucleoside triphosphate + Pyruvate <=> NDP + Phosphoenolpyruvate (R02320, EC 2.7.1.40). Catalysed by pyruvate kinase: pyk.
  (S)-Lactate <=> Pyruvate. (S)-Lactate + NAD+ <=> Pyruvate + NADH + H+ (R00703, EC 1.1.1.27). Catalysed by L-lactate dehydrogenase: ldh (MHC_00305).
